Organism: Bursaphelenchus okinawaensis. Proteins placed by automatic annotation (unreviewed entries).

Sub-pathway: L-glutamate 5-semialdehyde from L-glutamate
Step 2 of 2: glutamate-5-semialdehyde dehydrogenase (EC 1.2.1.41); glutamate 5-kinase (EC 2.7.2.11). Genes: BOKJ2_LOCUS6401 (A0A811KME8)
  L-glutamate 5-semialdehyde + phosphate + NADP(+) = L-glutamyl 5-phosphate + NADPH + H(+) [RHEA:19541]
  L-glutamate + ATP = L-glutamyl 5-phosphate + ADP [RHEA:14877]

Sub-pathway: L-glutamate 5-semialdehyde from L-ornithine
Step 1 of 1: ornithine aminotransferase (EC 2.6.1.13). Genes: BOKJ2_LOCUS6515 (A0A811KLC6)
  a 2-oxocarboxylate + L-ornithine = L-glutamate 5-semialdehyde + an L-alpha-amino acid [RHEA:13877]

Sub-pathway: L-proline from L-glutamate 5-semialdehyde
Step 1 of 1: pyrroline-5-carboxylate reductase (EC 1.5.1.2). Genes: BOKJ2_LOCUS14436 (A0A811LMZ2)
  L-proline + NAD(+) = (S)-1-pyrroline-5-carboxylate + NADH + 2 H(+) [RHEA:14105]
  L-proline + NADP(+) = (S)-1-pyrroline-5-carboxylate + NADPH + 2 H(+) [RHEA:14109]
Step 1 of 1: pyrroline-5-carboxylate reductase (EC 1.5.1.2). Genes: BOKJ2_LOCUS8636 (A0A811KW89)
  L-proline + NADP(+) = (S)-1-pyrroline-5-carboxylate + NADPH + 2 H(+) [RHEA:14109]

Pathway: L-proline biosynthesis (amino-acid biosynthesis) in Bursaphelenchus okinawaensis.
